EMBL GEMs Acholeplasma granularum ATCC 19168: Pentose phosphate pathway
Organism: Acholeplasma granularum ATCC 19168
12 reactions and 10 genes.
The model file names no subsystems; reactions are grouped by the subsystem or pathway that their identifiers have in BiGG, VMH, KEGG or MetaCyc, so a group may be only a fragment of its pathway.

1. 2-dehydro-3-deoxy-phosphogluconate aldolase, EC 4.1.2.55
   2-Dehydro-3-deoxy-D-gluconate 6-phosphate => Glyceraldehyde 3-phosphate + Pyruvate  (cytosol)
   Genes: WP_025724475.1

2. Transketolase, EC 2.2.1.1
   Alpha-D-Ribose 5-phosphate + D-Xylulose 5-phosphate <=> Glyceraldehyde 3-phosphate + Sedoheptulose 7-phosphate  (cytosol)
   Genes: WP_025725057.1

3. Transketolase, EC 2.2.1.1
   D-Erythrose 4-phosphate + D-Xylulose 5-phosphate <=> D-Fructose 6-phosphate + Glyceraldehyde 3-phosphate  (cytosol)
   Genes: WP_025725057.1

4. Phosphofructokinase (s7p), EC 2.7.1.11
   ATP + Sedoheptulose 7-phosphate => ADP + H+ + Sedoheptulose 1,7-bisphosphate  (cytosol)
   Genes: WP_025724431.1 or WP_025724432.1

5. Sedoheptulose 1,7-bisphosphate D-glyceraldehyde-3-phosphate-lyase, EC 4.1.2.13
   Sedoheptulose 1,7-bisphosphate <=> Dihydroxyacetone phosphate + D-Erythrose 4-phosphate  (cytosol)

6. Glucose 6-phosphate dehydrogenase, EC 1.1.1.49
   D-Glucose 6-phosphate + NADP+ <=> 6-phospho-D-glucono-1,5-lactone + H+ + NADPH  (cytosol)
   Genes: WP_025725191.1

7. 6-phosphogluconolactonase, EC 3.1.1.31
   6-phospho-D-glucono-1,5-lactone + H2O => 6-Phospho-D-gluconate + H+  (cytosol)
   Genes: WP_025725117.1

8. Phosphogluconate dehydrogenase, EC 1.1.1.44
   6-Phospho-D-gluconate + NADP+ => CO2 + NADPH + D-Ribulose 5-phosphate  (cytosol)
   Genes: WP_025725190.1

9. Ribulose 5-phosphate 3-epimerase, EC 5.1.3.1
   D-Ribulose 5-phosphate <=> D-Xylulose 5-phosphate  (cytosol)
   Genes: WP_025725132.1

10. Ribose-5-phosphate isomerase, EC 5.3.1.6
   Alpha-D-Ribose 5-phosphate <=> D-Ribulose 5-phosphate  (cytosol)
   Genes: WP_025725085.1

11. Glucose 6 phosphate isomerase, EC 5.3.1.9
   D-Glucose 6-phosphate <=> Beta D glucose 6 phosphate  (cytosol)
   Genes: WP_025724928.1

12. Beta-D-Glucose-6-phosphate NADP+ 1-oxoreductase, EC 1.1.1.49
   NADP+ + Beta D glucose 6 phosphate => 6-phospho-D-glucono-1,5-lactone + H+ + NADPH  (cytosol)
   Genes: WP_025725191.1

Genes: WP_025724475.1, WP_025725191.1, WP_025724928.1, WP_025725190.1, WP_025724431.1, WP_025724432.1, WP_025725117.1, WP_025725132.1, WP_025725085.1, WP_025725057.1